Arginine degradation

Organism: Triticum urartu
Source: Plant Reactome R-TUR-1119289; GO: obsolete L-arginine catabolic process to proline via ornithine (GO:0010121)

Inferred computationally, by protein orthology, from the curated rice pathway; names of forms and residue numbers follow that pathway's proteins.

Parent pathway: Amino acid biosynthesis

Steps (the source gives no order):

Step 1: Conversion of ornithine to glutamate g-semialdehyde
Equation: L-Orn + 2OG -> L-Glu5S + L-Glu
Compartment: mitochondrial matrix
Catalyst: DELTA-OAT, L-ornithine transaminase activity (EC 2.6.1.13)
Where:
  L-Orn = L-ornithinium(1+)
  2OG = 2-oxoglutarate(2-)
  L-Glu5S = L-glutamic 5-semialdehyde zwitterion
  L-Glu = L-glutamate(1-)

Step 2: Conversion of P5C to L-Pro
Equation: 1PYR-5COOH + NAD(P)H + H+ -> L-Pro + NAD(P)+
Compartment: cytosol
Catalyst: P5CR, pyrroline-5-carboxylate reductase activity (EC 1.5.1.2)
Where:
  1PYR-5COOH = (S)-1-pyrroline-5-carboxylate
  L-Pro = L-proline zwitterion

Step 3: Conversion of P5C to glutamate
Equation: 1PYR-5COOH + NAD+ -> NADH + H+ + L-Glu
Compartment: mitochondrial matrix
Catalyst: ALDH12A1, L-glutamate gamma-semialdehyde dehydrogenase (NAD+) activity (EC 1.2.1.88)

Participating genes (3): ALDH12A1, DELTA-OAT, P5CR